Organism: Phaseolus vulgaris. Proteins placed by automatic annotation (unreviewed entries).

Member: zeaxanthin epoxidase (EC 1.14.15.21). Genes: PHAVU_003G243800g (V7CEX1), PHAVU_002G018700g (V7CIR5)
  all-trans-zeaxanthin + 4 reduced [2Fe-2S]-[ferredoxin] + 2 O2 + 4 H(+) = all-trans-violaxanthin + 4 oxidized [2Fe-2S]-[ferredoxin] + 2 H2O [RHEA:32443]

Pathway: abscisate biosynthesis (plant hormone biosynthesis) in Phaseolus vulgaris.
